Organism: Pantherophis guttatus. Proteins placed by automatic annotation (unreviewed entries).

Sub-pathway: phosphatidylethanolamine from CDP-diacylglycerol
Step 2 of 2: phosphatidylserine decarboxylase (EC 4.1.1.65). Genes: PISD (A0A6P9DFE8)
  a 1,2-diacyl-sn-glycero-3-phospho-L-serine + H(+) = a 1,2-diacyl-sn-glycero-3-phosphoethanolamine + CO2 [RHEA:20828]

Not placed at a step:
Other members. Genes: PCYT2 (A0A6P9BBZ4)

Pathway: phosphatidylethanolamine biosynthesis (phospholipid metabolism) in Pantherophis guttatus.
